Pathway: Alanine, aspartate and glutamate metabolism - Francisella salimarina
KEGG pathway fsr00250
Organism: Francisella salimarina (Prokaryotes > Bacteria > other Gammaproteobacteria > Francisella)
Genes are placed on KEGG's reference pathway by orthology. The organism may not use every step.
Class: Metabolism > Amino acid metabolism

## GABA (gamma-Aminobutyrate) shunt (module M00027, partly present)
(1) L-Glutamate => 4-Aminobutanoate. L-Glutamate <=> 4-Aminobutanoate + CO2 (R00261, EC 4.1.1.15). Catalysed by glutamate decarboxylase: KQR59_08945.
(2) 4-Aminobutanoate <=> Succinate semialdehyde. Reaction R01648 or R10178. No gene is listed for this step.
(3) Succinate semialdehyde => Succinate. Succinate semialdehyde + NAD+ + H2O <=> Succinate + NADH + H+ (R00713, EC 1.2.1.16). Catalysed by succinate-semialdehyde dehydrogenase / glutarate-semialdehyde dehydrogenase: KQR59_00585. Alternatively: Succinate semialdehyde + NADP+ + H2O <=> Succinate + NADPH + H+ (R00714, EC 1.2.1.16, 1.2.1.79). Catalysed by succinate-semialdehyde dehydrogenase / glutarate-semialdehyde dehydrogenase: KQR59_00585.

## Further reactions
- L-Glutamate <=> Ammonia + 2-Oxoglutarate. L-Glutamate + NADP+ + H2O <=> 2-Oxoglutarate + Ammonia + NADPH + H+ (R00248, EC 1.4.1.4). Catalysed by glutamate dehydrogenase (NADP+): gdhA (KQR59_07950).
- L-Glutamate => L-Glutamine. ATP + L-Glutamate + Ammonia <=> ADP + Orthophosphate + L-Glutamine (R00253, EC 6.3.1.2). Catalysed by glutamine synthetase: KQR59_00825.
- L-Glutamine => Ammonia + L-Glutamate. L-Glutamine + H2O <=> L-Glutamate + Ammonia (R00256, EC 3.5.1.2, 6.3.5.5). Catalysed by glutaminase: glsA (KQR59_00820); carbamoyl-phosphate synthase large subunit: carB (KQR59_00065); carbamoyl-phosphate synthase small subunit: carA (KQR59_00070).
- L-Glutamine => Carbamoyl phosphate. 2 ATP + L-Glutamine + HCO3- + H2O <=> 2 ADP + Orthophosphate + L-Glutamate + Carbamoyl phosphate (R00575, EC 6.3.5.5). Catalysed by carbamoyl-phosphate synthase large subunit: carB; carbamoyl-phosphate synthase small subunit: carA.
- 2-Oxoglutaramate => 2-Oxoglutarate. 2-Oxoglutaramate + H2O <=> 2-Oxoglutarate + Ammonia (R00269, EC 3.5.1.3). Catalysed by omega-amidase: KQR59_07100.
- L-Glutamine => D-Glucosamine 6-phosphate. L-Glutamine + D-Fructose 6-phosphate <=> L-Glutamate + D-Glucosamine 6-phosphate (R00768, EC 2.6.1.16). Catalysed by glutamine---fructose-6-phosphate transaminase (isomerizing): glmS (KQR59_02335), KQR59_05750.
- L-Glutamine => 5-Phosphoribosylamine. 5-Phosphoribosylamine + Diphosphate + L-Glutamate <=> L-Glutamine + 5-Phospho-alpha-D-ribose 1-diphosphate + H2O (R01072, EC 2.4.2.14). Catalysed by amidophosphoribosyltransferase: purF (KQR59_08940).
- (S)-1-Pyrroline-5-carboxylate <=> L-Glutamate. (S)-1-Pyrroline-5-carboxylate + NAD+ + 2 H2O <=> L-Glutamate + NADH + H+ (R00707, EC 1.2.1.88). Catalysed by RHH-type transcriptional regulator, proline utilization regulon repressor / proline dehydrogenase / delta 1-pyrroline-5-carboxylate dehydrogenase: putA (KQR59_05560).
- (S)-1-Pyrroline-5-carboxylate <=> L-Glutamate. (S)-1-Pyrroline-5-carboxylate + NADP+ + 2 H2O <=> L-Glutamate + NADPH + H+ (R00708, EC 1.2.1.88). Catalysed by RHH-type transcriptional regulator, proline utilization regulon repressor / proline dehydrogenase / delta 1-pyrroline-5-carboxylate dehydrogenase: putA.
- 2-Oxosuccinamate => Oxaloacetate. 2-Oxosuccinamate + H2O <=> Oxaloacetate + Ammonia (R00348, EC 3.5.1.3). Catalysed by omega-amidase: KQR59_07100.
- L-Aspartate <=> Oxaloacetate. L-Aspartate + 2-Oxoglutarate <=> Oxaloacetate + L-Glutamate (R00355, EC 2.6.1.1). Catalysed by aspartate aminotransferase: KQR59_01990, KQR59_05645, KQR59_09095.
- L-Aspartate => Oxaloacetate. L-Aspartate + H2O + Oxygen <=> Oxaloacetate + Ammonia + Hydrogen peroxide (R00357, EC 1.4.3.16). Catalysed by L-aspartate oxidase: nadB (KQR59_04320).
- L-Aspartate => L-Alanine. L-Aspartate <=> L-Alanine + CO2 (R00397, EC 4.1.1.12). Catalysed by aspartate 4-decarboxylase: KQR59_01715.
- L-Asparagine => L-Aspartate. L-Asparagine + H2O <=> L-Aspartate + Ammonia (R00485, EC 3.5.1.1). Catalysed by L-asparaginase: ansA (KQR59_03630); L-asparaginase / beta-aspartyl-peptidase: KQR59_06160.
- N-Acetyl-L-aspartate => L-Aspartate. N-Acetyl-L-aspartate + H2O <=> Acetate + L-Aspartate (R00488, EC 3.5.1.15). Catalysed by aspartoacylase: KQR59_09170.
- L-Aspartate => N6-(1,2-Dicarboxyethyl)-AMP. GTP + IMP + L-Aspartate <=> GDP + Orthophosphate + N6-(1,2-Dicarboxyethyl)-AMP (R01135, EC 6.3.4.4). Catalysed by adenylosuccinate synthase: KQR59_00850.
- N6-(1,2-Dicarboxyethyl)-AMP => Fumarate. N6-(1,2-Dicarboxyethyl)-AMP <=> Fumarate + AMP (R01083, EC 4.3.2.2). Catalysed by adenylosuccinate lyase: purB (KQR59_08905).
- L-Aspartate => N-Carbamoyl-L-aspartate. Carbamoyl phosphate + L-Aspartate <=> Orthophosphate + N-Carbamoyl-L-aspartate (R01397, EC 2.1.3.2). Catalysed by aspartate carbamoyltransferase catalytic subunit: pyrB (KQR59_00060).
- L-Aspartate => N-(L-Arginino)succinate. ATP + L-Citrulline + L-Aspartate <=> AMP + Diphosphate + N-(L-Arginino)succinate (R01954, EC 6.3.4.5). Catalysed by argininosuccinate synthase: KQR59_01320.
- N-(L-Arginino)succinate => Fumarate. N-(L-Arginino)succinate <=> Fumarate + L-Arginine (R01086, EC 4.3.2.1). Catalysed by argininosuccinate lyase: argH (KQR59_01315).
